Organism: Butyrivibrio hungatei. Proteins placed by automatic annotation (unreviewed entries).

Sub-pathway: glycine from L-serine
Step 1 of 1: glycine hydroxymethyltransferase (EC 2.1.2.1). Genes: glyA (bhn_I1641, A0A1D9P2U3), glyA (SAMN02910451_00824, A0A1G5BV10)
  (6R)-5,10-methylene-5,6,7,8-tetrahydrofolate + glycine + H2O = (6S)-5,6,7,8-tetrahydrofolate + L-serine [RHEA:15481]

Pathway: glycine biosynthesis (amino-acid biosynthesis) in Butyrivibrio hungatei.
